Dimethylallyl diphosphate biosynthesis in Todus mexicanus

Class: Isoprenoid biosynthesis. Proteins placed by automatic annotation (unreviewed entries).

Sub-pathway: dimethylallyl diphosphate from isopentenyl diphosphate
Step 1 of 1: isopentenyl-diphosphate Delta-isomerase (EC 5.3.3.2). Genes: Idi1 (TODMEX_R01812, A0A851D528)
  isopentenyl diphosphate = dimethylallyl diphosphate [RHEA:23284]
